Glycine, serine and threonine metabolism - Leptolinea sp. HRD-7
KEGG pathway lek00260
Organism: Leptolinea sp. HRD-7 (Prokaryotes > Bacteria > Chloroflexota > Leptolinea)
Genes are placed on KEGG's reference pathway by orthology. The organism may not use every step.
Class: Metabolism > Amino acid metabolism

Threonine biosynthesis, aspartate => homoserine => threonine (module M00018, partly present)
(1) L-Aspartate => 4-Phospho-L-aspartate. ATP + L-Aspartate <=> ADP + 4-Phospho-L-aspartate (R00480, EC 2.7.2.4). Catalysed by aspartate kinase: hrd7_28730.
(2) 4-Phospho-L-aspartate => L-Aspartate 4-semialdehyde. L-Aspartate 4-semialdehyde + Orthophosphate + NADP+ <=> 4-Phospho-L-aspartate + NADPH + H+ (R02291, EC 1.2.1.11). Catalysed by aspartate-semialdehyde dehydrogenase: hrd7_28720.
(3) L-Aspartate 4-semialdehyde <=> L-Homoserine. L-Homoserine + NAD+ <=> L-Aspartate 4-semialdehyde + NADH + H+ (R01773, EC 1.1.1.3). Catalysed by homoserine dehydrogenase: thrA (hrd7_13710). Alternatively: L-Homoserine + NADP+ <=> L-Aspartate 4-semialdehyde + NADPH + H+ (R01775, EC 1.1.1.3). Catalysed by homoserine dehydrogenase: thrA.
(4) L-Homoserine => O-Phospho-L-homoserine. Reaction R01771. No gene is listed for this step.
(5) O-Phospho-L-homoserine => L-Threonine. O-Phospho-L-homoserine + H2O <=> L-Threonine + Orthophosphate (R01466, EC 4.2.3.1). Catalysed by threonine synthase: hrd7_26000, hrd7_19110.

Glycine cleavage system (module M00621, partly present)
(1) Glycine + Lipoylprotein <=> [Protein]-S8-aminomethyldihydrolipoyllysine + CO2 (R03425, EC 1.4.4.2). Catalysed by glycine cleavage system P protein (glycine dehydrogenase) subunit 1: gcvPA (hrd7_27460); glycine cleavage system P protein (glycine dehydrogenase) subunit 2: gcvPB (hrd7_27470).
(2) [Protein]-S8-aminomethyldihydrolipoyllysine + Tetrahydrofolate => Dihydrolipoylprotein + 5,10-Methylenetetrahydrofolate + Ammonia. Reaction R04125. No gene is listed for this step.
(3) Dihydrolipoylprotein => Lipoylprotein. Dihydrolipoylprotein + NAD+ <=> Lipoylprotein + NADH + H+ (R03815, EC 1.8.1.4). Catalysed by dihydrolipoyl dehydrogenase: hrd7_19750.
(4) From the substrate of step 2: Glycine + Tetrahydrofolate => Ammonia + 5,10-Methylenetetrahydrofolate. Glycine + Tetrahydrofolate + NAD+ <=> 5,10-Methylenetetrahydrofolate + Ammonia + CO2 + NADH + H+ (R01221, EC 1.4.1.27). Catalysed by glycine cleavage system P protein (glycine dehydrogenase) subunit 1: gcvPA; glycine cleavage system P protein (glycine dehydrogenase) subunit 2: gcvPB; dihydrolipoyl dehydrogenase: hrd7_19750; glycine cleavage system H protein: gcvH (hrd7_27450).

Further reactions
- L-Serine => Pyruvate. L-Serine <=> Pyruvate + Ammonia (R00220, EC 4.3.1.17). Catalysed by L-serine dehydratase: hrd7_14050.
- 3-Phospho-D-glycerate <=> 3-Phosphonooxypyruvate. 3-Phospho-D-glycerate + NAD+ <=> 3-Phosphonooxypyruvate + NADH + H+ (R01513, EC 1.1.1.95). Catalysed by D-3-phosphoglycerate dehydrogenase / 2-oxoglutarate reductase: hrd7_21910.
- L-Threonine <=> Glycine. L-Threonine <=> Glycine + Acetaldehyde (R00751, EC 4.1.2.48). Catalysed by threonine aldolase: ltaA (hrd7_32750), hrd7_08190.
- Glycine <=> L-2-Amino-3-oxobutanoic acid. Acetyl-CoA + Glycine <=> CoA + L-2-Amino-3-oxobutanoic acid (R00371, EC 2.3.1.29). Catalysed by glycine C-acetyltransferase: hrd7_00440.
- Glycine <=> L-Allothreonine. L-Allothreonine <=> Glycine + Acetaldehyde (R06171, EC 4.1.2.48). Catalysed by threonine aldolase: ltaA, hrd7_08190.
- L-Serine <=> D-Serine (R00589, EC 5.1.1.10). Catalysed by amino-acid racemase: hrd7_08980.
- L-Serine => L-Tryptophan. L-Serine + Indoleglycerol phosphate <=> L-Tryptophan + D-Glyceraldehyde 3-phosphate + H2O (R02722, EC 4.2.1.20). Catalysed by tryptophan synthase alpha chain: trpA (hrd7_08440); tryptophan synthase beta chain: trpB_1 (hrd7_08430); tryptophan synthase beta chain: trpB_2 (hrd7_16880).
- D-Glycerate <=> Hydroxypyruvate. D-Glycerate + NAD+ <=> Hydroxypyruvate + NADH + H+ (R01388, EC 1.1.1.29). Catalysed by glycerate dehydrogenase: hrd7_14660, hrd7_14710.
- D-Glycerate => 2-Phospho-D-glycerate. D-Glycerate + ATP <=> 2-Phospho-D-glycerate + ADP (R08572, EC 2.7.1.165). Catalysed by glycerate 2-kinase: hrd7_22870.
- 2-Phospho-D-glycerate <=> 3-Phospho-D-glycerate (R01518, EC 5.4.2.11, 5.4.2.12). Catalysed by 2,3-bisphosphoglycerate-dependent phosphoglycerate mutase: gpmA (hrd7_14490); 2,3-bisphosphoglycerate-independent phosphoglycerate mutase: apgM (hrd7_31620).
